Organism: Arabidopsis thaliana
Source: MapMan bin assignment (PLAZA 5.0)

Genes assigned to this bin (1):
- Y14 (RNA-binding (RRM/RBD/RNP motifs) family protein)

MapMan bin: Protein biosynthesis > mRNA quality control > Exon Junction complex (EJC) > core components > component Y14
Identifier: 17.3.1.1.3
Parent bin: Protein biosynthesis > mRNA quality control > Exon Junction complex (EJC) > core components
